# Base excision repair - Tumebacillus algifaecis
KEGG pathway tab03410
Organism: Tumebacillus algifaecis (Prokaryotes > Bacteria > Bacilli > Tumebacillus)
The steps and any description are KEGG's general ones. This genome's genes are matched to them by orthology.
Class: Genetic Information Processing > Replication and repair

Base excision repair (BER) is the predominant DNA damage repair pathway for the processing of small base lesions, derived from oxidation and alkylation damages. BER is normally defined as DNA repair initiated by lesion-specific DNA glycosylases and completed by either of the two sub-pathways: short-patch BER where only one nucleotide is replaced and long-patch BER where 2-13 nucleotides are replaced. Each sub-pathway of BER relies on the formation of protein complexes that assemble at the site of the DNA lesion and facilitate repair in a coordinated fashion. This process of complex formation appears to provide an increase in specificity and efficiency to the BER pathway, thereby facilitating the maintenance of genome integrity by preventing the accumulation of highly toxic repair intermediates.

## Genes
- nth (CIG75_09075): endonuclease III [K10773; EC 3.2.2.-, 4.2.99.18]
- nth (CIG75_05260): endonuclease III [K10773; EC 3.2.2.-, 4.2.99.18]
- mutY (CIG75_04950): A/G-specific adenine glycosylase [K03575; EC 3.2.2.31]
- mutM (CIG75_05615): DNA-formamidopyrimidine glycosylase [K10563; EC 3.2.2.23, 4.2.99.18]
- CIG75_08960: hypothetical protein [K01247; EC 3.2.2.21]
- CIG75_04015: DNA-3-methyladenine glycosylase [K01247; EC 3.2.2.21]
- CIG75_05220: mismatch-specific DNA-glycosylase [K03649; EC 3.2.2.28]
- CIG75_17135: uracil-DNA glycosylase [K21929; EC 3.2.2.27]
- CIG75_12235: deoxyribonuclease IV [K01151; EC 3.1.21.2]
- CIG75_05610: DNA polymerase I [K02335; EC 2.7.7.7]
- recJ (CIG75_06400): single-stranded-DNA-specific exonuclease RecJ [K07462; EC 3.1.-.-]
- CIG75_03690: DNA ligase (NAD(+)) LigA [K01972; EC 6.5.1.2]
